MapMan bin: Cellular respiration > tricarboxylic acid cycle > aconitase
Species: Brassica oleracea
Database: MapMan bin assignment (PLAZA 5.0)
Identifier: 2.3.2
Parent bin: Cellular respiration > tricarboxylic acid cycle

Genes assigned to this bin (5):
- BolC3t17828H
- BolC7t41403H
- BolC3t20353H
- BolC1t00306H
- BolC8t48686H
